L-threonine biosynthesis in Mycolicibacterium chubuense NBB4

Class: Amino-acid biosynthesis. Proteins placed by automatic annotation (unreviewed entries).

Sub-pathway: L-threonine from L-aspartate
Step 1 of 5: aspartate kinase (EC 2.7.2.4). Genes: Mycch_4838 (I4BQH6)
  L-aspartate + ATP = 4-phospho-L-aspartate + ADP [RHEA:23776]
Step 2 of 5: aspartate-semialdehyde dehydrogenase (EC 1.2.1.11). Genes: asd (Mycch_4837, I4BQH5)
  L-aspartate 4-semialdehyde + phosphate + NADP(+) = 4-phospho-L-aspartate + NADPH + H(+) [RHEA:24284]
Step 3 of 5: homoserine dehydrogenase (EC 1.1.1.3). Genes: Mycch_3789 (I4BML0)
  L-homoserine + NAD(+) = L-aspartate 4-semialdehyde + NADH + H(+) [RHEA:15757]
  L-homoserine + NADP(+) = L-aspartate 4-semialdehyde + NADPH + H(+) [RHEA:15761]
Step 4 of 5: homoserine kinase (EC 2.7.1.39). Genes: thrB (Mycch_3787, I4BMK8)
  L-homoserine + ATP = O-phospho-L-homoserine + ADP + H(+) [RHEA:13985]
Step 5 of 5: threonine synthase (EC 4.2.3.1). Genes: Mycch_3788 (I4BMK9)
  O-phospho-L-homoserine + H2O = L-threonine + phosphate [RHEA:10840]
